A KEGG organism pathway
Organism: Paraburkholderia dioscoreae (Prokaryotes > Bacteria > Betaproteobacteria > Paraburkholderia)
Projected from a reference pathway through KEGG orthologs, so not all of it need apply to this organism.

## Reactions
UDP-glucose => UDP-glucuronate. UDP-glucose + H2O + 2 NAD+ <=> UDP-glucuronate + 2 NADH + 2 H+ (R00286, EC 1.1.1.22). Catalysed by UDPglucose 6-dehydrogenase: udg (PDMSB3_1371.1), udg (PDMSB3_2084), udg (PDMSB3_3302).
L-Gulonate <=> L-Gulono-1,4-lactone. L-Gulono-1,4-lactone + H2O <=> L-Gulonate (R02933, EC 3.1.1.17). Catalysed by gluconolactonase: PDMSB3_0958.1, PDMSB3_2766.1.
L-Galactose => L-Galactono-1,4-lactone. L-Galactose + NAD+ <=> L-Galactono-1,4-lactone + NADH + H+ (R07675, EC 1.1.1.122). Catalysed by D-threo-aldose 1-dehydrogenase: pld (PDMSB3_0090.1), pld (PDMSB3_2141).
D-Glucuronolactone <=> D-Glucarate. D-Glucuronolactone + NAD+ + 2 H2O <=> D-Glucarate + NADH + H+ (R02957, EC 1.2.1.3). Catalysed by aldehyde dehydrogenase (NAD+): ald (PDMSB3_0340.1), dhaS (PDMSB3_0839.1), PDMSB3_0963.1, puuC (PDMSB3_0992), PDMSB3_1704.1, betB (PDMSB3_2125.1), ald (PDMSB3_2179.1), ald (PDMSB3_2411), PDMSB3_3018.1.
D-Glucarate <=> 5-Dehydro-4-deoxy-D-glucarate. D-Glucarate <=> 5-Dehydro-4-deoxy-D-glucarate + H2O (R02752, EC 4.2.1.40). Catalysed by glucarate dehydratase: gudD (PDMSB3_0062.1), gudD (PDMSB3_2869.1).
5-Dehydro-4-deoxy-D-glucarate <=> 2,5-Dioxopentanoate. 5-Dehydro-4-deoxy-D-glucarate <=> 2,5-Dioxopentanoate + H2O + CO2 (R02279, EC 4.2.1.41). Catalysed by 5-dehydro-4-deoxyglucarate dehydratase: PDMSB3_1259.1.
2,5-Dioxopentanoate <=> 2-Oxoglutarate. 2,5-Dioxopentanoate + NADP+ + H2O <=> 2-Oxoglutarate + NADPH + H+ (R00264, EC 1.2.1.26, 1.2.1.3). Catalysed by aldehyde dehydrogenase (NAD+): ald, dhaS, PDMSB3_0963.1, puuC, PDMSB3_1704.1, betB, PDMSB3_3018.1; 2,5-dioxopentanoate dehydrogenase: PDMSB3_1255.1.
5-Dehydro-4-deoxy-D-glucarate <=> 2-Hydroxy-3-oxopropanoate + Pyruvate. 5-Dehydro-4-deoxy-D-glucarate <=> Pyruvate + 2-Hydroxy-3-oxopropanoate (R02754, EC 4.1.2.20). Catalysed by 2-dehydro-3-deoxyglucarate aldolase: hpcH (PDMSB3_0117).
2-Hydroxy-3-oxopropanoate + Pyruvate <=> 2-Dehydro-3-deoxy-D-glucarate (R03277, EC 4.1.2.20). Catalysed by 2-dehydro-3-deoxyglucarate aldolase: hpcH.
D-Glucarate <=> 2-Dehydro-3-deoxy-D-glucarate. D-Glucarate <=> 2-Dehydro-3-deoxy-D-glucarate + H2O (R08056, EC 4.2.1.40). Catalysed by glucarate dehydratase: gudD.
D-Galacturonate => D-Galactaro-1,5-lactone. D-Galacturonate + NAD+ <=> D-Galactaro-1,5-lactone + NADH + H+ (R10841, EC 1.1.1.203). Catalysed by uronate dehydrogenase: udh (PDMSB3_1253.1), udh (PDMSB3_1261.1).
L-Arabinono-1,4-lactone <=> L-Arabinonate. L-Arabinono-1,4-lactone + H2O <=> L-Arabinonate (R02526, EC 3.1.1.15). Catalysed by L-arabinonolactonase: araB (PDMSB3_3824).
L-Arabinonate <=> 2-Dehydro-3-deoxy-L-arabinonate. L-Arabinonate <=> 2-Dehydro-3-deoxy-L-arabinonate + H2O (R02522, EC 4.2.1.25). Catalysed by L-arabonate dehydrase: araC (PDMSB3_4365).
D-Galactarate <=> 5-Dehydro-4-deoxy-D-glucarate. D-Galactarate <=> 5-Dehydro-4-deoxy-D-glucarate + H2O (R05608, EC 4.2.1.42). Catalysed by galactarate dehydratase: garD (PDMSB3_1260.1).

Name of this pathway: Ascorbate and aldarate metabolism - Paraburkholderia dioscoreae
KEGG pathway pdio00053
Class: Metabolism > Carbohydrate metabolism
